Organism: Rhodospira trueperi. Proteins placed by automatic annotation (unreviewed entries).

Member: tRNA-guanosine(34) preQ1 transglycosylase (EC 2.4.2.29). Genes: tgt (SAMN05421720_10388, A0A1G6ZXQ1)
  7-aminomethyl-7-carbaguanine + guanosine(34) in tRNA = 7-aminomethyl-7-carbaguanosine(34) in tRNA + guanine [RHEA:24104]
Member: S-adenosylmethionine:tRNA ribosyltransferase-isomerase (EC 2.4.99.17). Genes: queA (SAMN05421720_10353, A0A1G6ZV84)
  7-aminomethyl-7-carbaguanosine(34) in tRNA + S-adenosyl-L-methionine = epoxyqueuosine(34) in tRNA + adenine + L-methionine + 2 H(+) [RHEA:32155]
Member: epoxyqueuosine reductase (EC 1.17.99.6). Genes: queH (SAMN05421720_10771, A0A1G7D7M4)
  epoxyqueuosine(34) in tRNA + AH2 = queuosine(34) in tRNA + A + H2O [RHEA:32159]

Pathway: tRNA-queuosine biosynthesis (trna modification) in Rhodospira trueperi.
